A KEGG organism pathway
Organism: Microplitis demolitor (Eukaryotes > Animals > Insects > Hymenoptera)
The steps and any description are KEGG's general ones. This genome's genes are matched to them by orthology.

## Interactions and regulation (reference wiring, genes placed by orthology)
Key: -> activation, -| inhibition, => induced expression, =| repressed expression, --- binding, -+- dissociation, ..> indirect effect, -/- lost interaction, ... state change.
103570381 [CUBN] --- Amnionless
Cyanocobalamin/Methylcobalamin/Cobamide coenzyme --- 103570381 [CUBN]

## Genes
103570381: cubilin-like [K14616]
Amnionless (103572560): protein amnionless isoform X1 [K18259]
MRP (103575185): multidrug resistance-associated protein 1 isoform X1 [K05665; EC 7.6.2.3]

This pathway is Vitamin digestion and absorption - Microplitis demolitor.
KEGG pathway mdl04977
Class: Organismal Systems > Digestive system
